MapMan bin: Multi-process regulation > circadian clock system > evening element regulation > Evening Complex (EC) > component ELF4
Species: Cardamine hirsuta
Database: MapMan bin assignment (PLAZA 5.0)
Identifier: 27.1.6.3.3
Parent bin: Multi-process regulation > circadian clock system > evening element regulation > Evening Complex (EC)

Genes assigned to this bin (5):
CARHR065550 CARHR018050 CARHR123190 CARHR103820 CARHR135020
